L-valine biosynthesis

Organism: Spirodela polyrhiza
Source: SpirodelaCyc enzyme list, placed on PMN pathways by enzyme name (computationally predicted pathway/genome database)

Identifier: VALSYN-PWY
Pathway class: L-valine Biosynthesis
Part of: superpathway of branched chain amino acid biosynthesis; superpathway of isoleucine and valine biosynthesis
Linked pathways: 3-methyl-2-oxobutanoate -> phosphopantothenate biosynthesis I -> L-alanine biosynthesis I -> L-leucine biosynthesis
Evidence in the reference record: experimental

Summary (from the reference record of this pathway):
All three branched-chain amino acids, leucine, isoleucine and valine, are essential amino acids, which human and animals must obtain from their diet. The biosynthesis pathways in plants are largely inferred from microbial pathways. Valine and leucine are both derived from pyruvate. Their biosynthesis shares the same initial steps. On the other hand, isoleucine is derived from threonine. However, the isoleucine biosynthesis pathway is almost parallel to valine biosynthesis, except for its first step which involves a threonine deaminase. These two pathways share four common enzymes, each enzyme has dual substrate specificity. Many steps in the branched-chain amino acid biosynthesis pathways are commercially significant targets for herbicides. They include threonine deaminase, acetolactate synthase, and ketol-acid reductoisomerase. This pathway occurs in plastids.

Steps:
1. H+ + 2 pyruvate => (S)-2-acetolactate + CO2 (EC 2.2.1.6; ACETOLACTSYN-RXN)
   enzyme: acetolactate synthase, encoded by SPIPO4G0056300, SPIPO4G0084900
2. (S)-2-acetolactate + NADPH + H+ => (2R)-2,3-dihydroxy-3-methylbutanoate + NADP+ (EC 1.1.1.86; ACETOLACTREDUCTOISOM-RXN)
   enzyme: (2R)-2,3-dihydroxy-3-methylbutanoate:NADP+ oxidoreductase (isomerizing), encoded by SPIPO8G0047300
3. (2R)-2,3-dihydroxy-3-methylbutanoate => 3-methyl-2-oxobutanoate + H2O (EC 4.2.1.9; DIHYDROXYISOVALDEHYDRAT-RXN)
   enzyme: 2,3-dihydroxy-isovalerate dehydratase, encoded by SPIPO0G0078700
4. L-glutamate + 3-methyl-2-oxobutanoate <=> L-valine + 2-oxoglutarate (EC 2.6.1.42; BRANCHED-CHAINAMINOTRANSFERVAL-RXN)
   no enzyme is linked to this step in the database

Genes (4): SPIPO4G0056300, SPIPO4G0084900, SPIPO8G0047300, SPIPO0G0078700
